Organism: Durio zibethinus
Source: MapMan bin assignment (PLAZA 5.0)

Genes assigned to this bin (1):
- Duzib150G1100

MapMan bin: RNA processing > organelle machinery > RNA modification > C-to-U RNA editing > PPR-type RNA editing factor activities > RNA editing factor (CRR21)
Identifier: 16.11.3.3.4.44
Parent bin: RNA processing > organelle machinery > RNA modification > C-to-U RNA editing > PPR-type RNA editing factor activities
